Organism: Carica papaya
Source: PapayaCyc enzyme list, placed on PMN pathways by enzyme name (computationally predicted pathway/genome database)

Reaction steps:
1. L-phenylalanine => trans-cinnamate + ammonium (EC 4.3.1.25, 4.3.1.24)
   enzyme: phenylalanine ammonia-lyase, encoded by EVM.TU.SUPERCONTIG_2443.2, EVM.TU.SUPERCONTIG_311.1, EVM.TU.SUPERCONTIG_390.3, EVM.TU.SUPERCONTIG_92.120, evm.TU.contig_40737
2. H+ + trans-cinnamate + dioxygen + NADPH => H2O + NADP+ + 4-coumarate (EC 1.14.13.11)
   enzyme: cinnamate 4-hydroxylase, encoded by EVM.TU.SUPERCONTIG_115.28, EVM.TU.SUPERCONTIG_2.290
3. 4-coumarate => (E)-2,4-dihydroxycinnamate (EC 1)
   no enzyme is linked to this step in the database
4. (E)-2,4-dihydroxycinnamate => (Z)-2,4-dihydroxycinnamate (EC 5.2)
   no enzyme is linked to this step in the database
5. (Z)-2,4-dihydroxycinnamate => umbelliferone
   no enzyme is linked to this step in the database
6. umbelliferone => esculetin
   no enzyme is linked to this step in the database
7. S-adenosyl-L-methionine + esculetin => scopoletin + S-adenosyl-L-homocysteine + H+ (EC 2.1.1)
   no enzyme is linked to this step in the database
8. H+ + 4-coumarate + NADPH + dioxygen => trans-caffeate + H2O + NADP+ (EC 1.14.14.96)
   enzyme: 4-coumarte,NADPH:oxygen oxidoreductase (3-hydroxylating), encoded by EVM.TU.SUPERCONTIG_196.14
   follows step 2
9. S-adenosyl-L-methionine + trans-caffeate => H+ + ferulate + S-adenosyl-L-homocysteine (EC 2.1.1.68)
   enzyme: caffeate O-methyltransferase, encoded by EVM.TU.SUPERCONTIG_3.161, EVM.TU.SUPERCONTIG_1655.2
10. ferulate + 2-oxoglutarate + dioxygen => (E)-6'-hydroxyferulate + succinate + CO2
   no enzyme is linked to this step in the database
11. (E)-6'-hydroxyferulate => (Z)-6'-hydroxyferulate (EC 5.2)
   no enzyme is linked to this step in the database
12. (Z)-6'-hydroxyferulate => scopoletin
   no enzyme is linked to this step in the database
13. UDP-α-D-glucose + scopoletin => H+ + scopolin + UDP (EC 2.4.1.128)
   no enzyme is linked to this step in the database
   follows step 7
14. esculetin + D-glucopyranose <=> esculin + H2O (EC 2.4.1)
   no enzyme is linked to this step in the database
   follows step 6

Genes (10): EVM.TU.SUPERCONTIG_2443.2, EVM.TU.SUPERCONTIG_311.1, EVM.TU.SUPERCONTIG_390.3, EVM.TU.SUPERCONTIG_92.120, evm.TU.contig_40737, EVM.TU.SUPERCONTIG_115.28, EVM.TU.SUPERCONTIG_2.290, EVM.TU.SUPERCONTIG_196.14, EVM.TU.SUPERCONTIG_3.161, EVM.TU.SUPERCONTIG_1655.2

The pathway described above is: superpathway of scopolin and esculin biosynthesis

Identifier: PWY-7186
Synonyms: post-harvest physiological deterioration hydroxycoumarin and hydrocycoumarin glucoside biosynthesis; PPD hydroxycoumarin and hydrocycoumarin glucoside biosynthesis
Pathway class: Coumarins Biosynthesis
Sub-pathways: phenylpropanoid biosynthesis, initial reactions

Summary (from the reference record of this pathway):
General Background In cassava, rapid post-harvest physiological deterioration (PPD) causes significant losses for farmers each year. Cassava is an important staple food crop in developing countries and serves as the second highest source of calories in sub-Saharan Africa. Unfortunately, around a quarter of the annual cassava crop can be lost due to PPD in Africa [PMID 21526968]. Therefore, efforts are underway to characterize the biochemical pathways that contribute to PPD. The formation of scopolin,scopoletin, esculin, and esculetin begins in cassava plants shortly after they are cut and there is strong evidence that scopoletin contributes to the deterioration of cassava tubers. Scopoletin (7-hydroxy-6-methoxy coumarin) is a hydroxycoumarin. It is found in a number of plant species including Arabidopsis, cassava, sweet potato, sunflower, cotton and tobacco [PMID 19004461, 18547395]. Scopoletin is thought to be involved in plant defense responses. In tobacco, accumulation of scopoletin was shown to strongly correlate with tobacco mosaic virus-induced localized acquired resistance [PMID 12060240]. Scopoletin appears to have many pharmacological effects as well, such as antidepressant [PMID 20599906], anti-arthritic [PMID 21078410],and anti-gastro-esophageal inflammatory [PMID 21163341]. It may also help to ameliorate insulin resistance [PMID 20886413] treat of hypertriglyceridemia [PMID 17786283]. In addition, it was also shown to have antitermite activity [PMID 20563628]. About This Pathway Despite the importance of this pathway for plant and human health, many details on the reactions and enzymes involved in scopolin and scopoletin biosynythesis remain unclear, and may differ between different species. The first reaction, presumably catalyzed by a phenylalanine ammonia lyase in cassava, is likely found in all species. However, the downstream reactions including hydroxylations, isomerizations, etc., are generally less-well characterized and likely less conserved. For instance, genetic and biochemical evidence in Arabidopsis support the conclusion that in this species scopoletin is derived from feruloyl-CoA, not ferulate [PMID 18547395], as shown in the scopoletin biosynthesis parthway. However, experiments carried out using isotopically labeled substrates did not reveal a CoA dependence for scopolin biosynthesis in cassava as depicted in this pathway [PMID 19004461]. At least three different biosynthetic routes for scopolin have been suggested [PMID 19004461] however, isotopic feeding experiments reveal that the dominant pathway for scopolin biosynthesis proceeds through ferulate. In contrast, esculetin and esculin are primarily made via 2'4'-dihydroxycinnamate. Only a small amount of esculetin is methylated to form scopoletin in Manihot esculenta [PMID 19004461].
